External stimuli response > carbon dioxide > sensing and signalling > signal transducer kinase (OST1)
Brachypodium distachyon, MapMan bin assignment (PLAZA 5.0)

Identifier: 26.2.1.3
Parent bin: External stimuli response > carbon dioxide > sensing and signalling

Genes assigned to this bin (2):
- LOC100830593 (serine/threonine-protein kinase SAPK10)
- LOC100839347 (serine/threonine-protein kinase SAPK9)
